Peptidoglycan biosynthesis - Cupriavidus malaysiensis
KEGG pathway cup00550
Organism: Cupriavidus malaysiensis (Prokaryotes > Bacteria > Betaproteobacteria > Cupriavidus)
Genes are placed on KEGG's reference pathway by orthology. The organism may not use every step.
Class: Metabolism > Glycan biosynthesis and metabolism

Peptidoglycan is a macromolecule made of long aminosugar strands cross-linked by short peptides. It forms the cell wall in bacteria surrounding the cytoplasmic membrane. The glycan strands are typically comprised of repeating N-acetylglucosamine (GlcNAc) and N-acetylmuramic acid (MurNAc) disaccharides. Each MurNAc is linked to a peptide of three to five amino acid residues. Disaccharide subunits are first assembled on the cytoplasmic side of the bacterial membrane on a polyisoprenoid anchor (lipid I and II). Polymerization of disaccharide subunits by transglycosylases and cross-linking of glycan strands by transpeptidases occur on the other side of the membrane. Bacterial cell wall biosynthesis inhibitors form a major class of antibiotics.

## Reactions
* UDP-N-acetyl-alpha-D-glucosamine => UDP-N-acetyl-3-(1-carboxyvinyl)-D-glucosamine. Phosphoenolpyruvate + UDP-N-acetyl-alpha-D-glucosamine <=> UDP-N-acetyl-3-(1-carboxyvinyl)-D-glucosamine + Orthophosphate (R00660, EC 2.5.1.7). Catalysed by UDP-N-acetylglucosamine 1-carboxyvinyltransferase: BKK80_09160, BKK80_19395.
* UDP-N-acetyl-3-(1-carboxyvinyl)-D-glucosamine => UDP-N-acetylmuramate. UDP-N-acetylmuramate + NAD+ <=> UDP-N-acetyl-3-(1-carboxyvinyl)-D-glucosamine + NADH + H+ (R03191, EC 1.3.1.98). Catalysed by UDP-N-acetylmuramate dehydrogenase: BKK80_17725.
* UDP-N-acetylmuramate => UDP-N-acetylmuramoyl-L-alanine. ATP + UDP-N-acetylmuramate + L-Alanine <=> ADP + Orthophosphate + UDP-N-acetylmuramoyl-L-alanine (R03193, EC 6.3.2.8). Catalysed by UDP-N-acetylmuramate--alanine ligase: BKK80_18580.
* UDP-N-acetylmuramoyl-L-alanine => UDP-N-acetylmuramoyl-L-alanyl-D-glutamate. ATP + UDP-N-acetylmuramoyl-L-alanine + D-Glutamate <=> ADP + Orthophosphate + UDP-N-acetylmuramoyl-L-alanyl-D-glutamate (R02783, EC 6.3.2.9). Catalysed by UDP-N-acetylmuramoylalanine--D-glutamate ligase: BKK80_18595.
* UDP-N-acetylmuramoyl-L-alanyl-gamma-D-glutamyl-L-lysine + D-Alanyl-D-alanine => UDPMurNAc(oyl-L-Ala-D-gamma-Glu-L-Lys-D-Ala-D-Ala). ATP + UDP-N-acetylmuramoyl-L-alanyl-gamma-D-glutamyl-L-lysine + D-Alanyl-D-alanine <=> ADP + Orthophosphate + UDPMurNAc(oyl-L-Ala-D-gamma-Glu-L-Lys-D-Ala-D-Ala) (R04573, EC 6.3.2.10). Catalysed by UDP-N-acetylmuramoyl-tripeptide--D-alanyl-D-alanine ligase: BKK80_18605.
* UDPMurNAc(oyl-L-Ala-D-gamma-Glu-L-Lys-D-Ala-D-Ala) + di-trans,poly-cis-Undecaprenyl phosphate => MurAc(oyl-L-Ala-D-gamma-Glu-L-Lys-D-Ala-D-Ala)-diphospho-undecaprenol. UDPMurNAc(oyl-L-Ala-D-gamma-Glu-L-Lys-D-Ala-D-Ala) + di-trans,poly-cis-Undecaprenyl phosphate <=> UMP + MurAc(oyl-L-Ala-D-gamma-Glu-L-Lys-D-Ala-D-Ala)-diphospho-undecaprenol (R05629, EC 2.7.8.13). Catalysed by phospho-N-acetylmuramoyl-pentapeptide-transferase: BKK80_18600.
* MurAc(oyl-L-Ala-D-gamma-Glu-L-Lys-D-Ala-D-Ala)-diphospho-undecaprenol => Undecaprenyl-diphospho-N-acetylmuramoyl-(N-acetylglucosamine)-L-alanyl-gamma-D-glutamyl-L-lysyl-D-alanyl-D-alanine. MurAc(oyl-L-Ala-D-gamma-Glu-L-Lys-D-Ala-D-Ala)-diphospho-undecaprenol + UDP-N-acetyl-alpha-D-glucosamine <=> Undecaprenyl-diphospho-N-acetylmuramoyl-(N-acetylglucosamine)-L-alanyl-gamma-D-glutamyl-L-lysyl-D-alanyl-D-alanine + UDP (R05662, EC 2.4.1.227). Catalysed by UDP-N-acetylglucosamine--N-acetylmuramyl-(pentapeptide) pyrophosphoryl-undecaprenol N-acetylglucosamine transferase: BKK80_18585.
* UDP-N-acetylmuramoyl-L-alanyl-D-glutamate => UDP-N-acetylmuramoyl-L-alanyl-gamma-D-glutamyl-meso-2,6-diaminopimelate. ATP + UDP-N-acetylmuramoyl-L-alanyl-D-glutamate + meso-2,6-Diaminoheptanedioate <=> ADP + Orthophosphate + UDP-N-acetylmuramoyl-L-alanyl-gamma-D-glutamyl-meso-2,6-diaminopimelate (R02788, EC 6.3.2.13). Catalysed by UDP-N-acetylmuramoyl-L-alanyl-D-glutamate--2,6-diaminopimelate ligase: BKK80_18610.
* UDP-N-acetylmuramoyl-L-alanyl-gamma-D-glutamyl-meso-2,6-diaminopimelate + D-Alanyl-D-alanine => UDP-N-acetylmuramoyl-L-alanyl-D-glutamyl-6-carboxy-L-lysyl-D-alanyl-D-alanine. ATP + UDP-N-acetylmuramoyl-L-alanyl-gamma-D-glutamyl-meso-2,6-diaminopimelate + D-Alanyl-D-alanine <=> ADP + Orthophosphate + UDP-N-acetylmuramoyl-L-alanyl-D-glutamyl-6-carboxy-L-lysyl-D-alanyl-D-alanine (R04617, EC 6.3.2.10). Catalysed by UDP-N-acetylmuramoyl-tripeptide--D-alanyl-D-alanine ligase: BKK80_18605.
* UDP-N-acetylmuramoyl-L-alanyl-D-glutamyl-6-carboxy-L-lysyl-D-alanyl-D-alanine + di-trans,poly-cis-Undecaprenyl phosphate => Undecaprenyl-diphospho-N-acetylmuramoyl-L-alanyl-D-glutamyl-meso-2,6-diaminopimeloyl-D-alanyl-D-alanine. UDP-N-acetylmuramoyl-L-alanyl-D-glutamyl-6-carboxy-L-lysyl-D-alanyl-D-alanine + di-trans,poly-cis-Undecaprenyl phosphate <=> UMP + Undecaprenyl-diphospho-N-acetylmuramoyl-L-alanyl-D-glutamyl-meso-2,6-diaminopimeloyl-D-alanyl-D-alanine (R05630, EC 2.7.8.13). Catalysed by phospho-N-acetylmuramoyl-pentapeptide-transferase: BKK80_18600.
* Undecaprenyl-diphospho-N-acetylmuramoyl-L-alanyl-D-glutamyl-meso-2,6-diaminopimeloyl-D-alanyl-D-alanine => Undecaprenyl-diphospho-N-acetylmuramoyl-(N-acetylglucosamine)-L-alanyl-D-glutamyl-meso-2,6-diaminopimeloyl-D-alanyl-D-alanine. Undecaprenyl-diphospho-N-acetylmuramoyl-L-alanyl-D-glutamyl-meso-2,6-diaminopimeloyl-D-alanyl-D-alanine + UDP-N-acetyl-alpha-D-glucosamine <=> Undecaprenyl-diphospho-N-acetylmuramoyl-(N-acetylglucosamine)-L-alanyl-D-glutamyl-meso-2,6-diaminopimeloyl-D-alanyl-D-alanine + UDP (R05032, EC 2.4.1.227). Catalysed by UDP-N-acetylglucosamine--N-acetylmuramyl-(pentapeptide) pyrophosphoryl-undecaprenol N-acetylglucosamine transferase: BKK80_18585.
* UDP-N-acetyl-3-(1-carboxyvinyl)-D-glucosamine => UDP-N-acetylmuramate. UDP-N-acetylmuramate + NADP+ <=> UDP-N-acetyl-3-(1-carboxyvinyl)-D-glucosamine + NADPH + H+ (R03192, EC 1.3.1.98). Catalysed by UDP-N-acetylmuramate dehydrogenase: BKK80_17725.
* D-Alanine <=> D-Alanyl-D-alanine. ATP + 2 D-Alanine <=> ADP + Orthophosphate + D-Alanyl-D-alanine (R01150, EC 6.3.2.4). Catalysed by D-alanine-D-alanine ligase: BKK80_18575, BKK80_28225.
* trans,trans-Farnesyl diphosphate => di-trans,poly-cis-Undecaprenyl diphosphate. trans,trans-Farnesyl diphosphate + 8 Isopentenyl diphosphate <=> di-trans,poly-cis-Undecaprenyl diphosphate + 8 Diphosphate (R06447, EC 2.5.1.31). Catalysed by undecaprenyl diphosphate synthase: BKK80_10050.
* di-trans,poly-cis-Undecaprenyl diphosphate => di-trans,poly-cis-Undecaprenyl phosphate. di-trans,poly-cis-Undecaprenyl diphosphate + H2O <=> di-trans,poly-cis-Undecaprenyl phosphate + Orthophosphate (R05627, EC 3.6.1.27). Catalysed by undecaprenyl-diphosphatase: BKK80_16855; undecaprenyl-diphosphatase: BKK80_18895.

## Other genes on the map
* BKK80_00790: penicillin-binding protein 1C [K05367; EC 2.4.99.28]
* BKK80_02255: peptidoglycan glycosyltransferase [K05837; EC 2.4.99.28]
* BKK80_02260: penicillin-binding protein 2 [K05515; EC 3.4.16.4]
* BKK80_03275: peptidase [K07258; EC 3.4.16.4]
* BKK80_04810: D-alanyl-D-alanine carboxypeptidase/D-alanyl-D-alanine-endopeptidase [K07259; EC 3.4.16.4, 3.4.21.-]
* BKK80_18205: monofunctional biosynthetic peptidoglycan transglycosylase [K03814; EC 2.4.99.28]
* BKK80_18590: peptidoglycan glycosyltransferase [K03588; EC 2.4.99.28]
* BKK80_18615: cell division protein [K03587; EC 3.4.16.4]
* BKK80_19510: penicillin-binding protein [K05366; EC 2.4.99.28, 3.4.16.4]
* BKK80_22405: cell division protein [K03587; EC 3.4.16.4]
* BKK80_25180: penicillin-binding protein [K05366; EC 2.4.99.28, 3.4.16.4]
* BKK80_30400: penicillin-binding protein [K05366; EC 2.4.99.28, 3.4.16.4]
* BKK80_31215: penicillin-binding protein [K05366; EC 2.4.99.28, 3.4.16.4]

## Compounds on the reference map, across all species
UDP-N-acetyl-alpha-D-glucosamine; D-Alanine; trans,trans-Farnesyl diphosphate; UDP-N-acetylmuramoyl-L-alanyl-D-glutamate; D-Alanyl-D-alanine; UDP-N-acetylmuramate; UDP-N-acetylmuramoyl-L-alanine; di-trans,poly-cis-Undecaprenyl diphosphate; UDP-N-acetyl-3-(1-carboxyvinyl)-D-glucosamine; UDPMurNAc(oyl-L-Ala-D-gamma-Glu-L-Lys-D-Ala-D-Ala); MurAc(oyl-L-Ala-D-gamma-Glu-L-Lys-D-Ala-D-Ala)-diphospho-undecaprenol; UDP-N-acetylmuramoyl-L-alanyl-gamma-D-glutamyl-meso-2,6-diaminopimelate; UDP-N-acetylmuramoyl-L-alanyl-D-glutamyl-6-carboxy-L-lysyl-D-alanyl-D-alanine; UDP-N-acetylmuramoyl-L-alanyl-gamma-D-glutamyl-L-lysine; Undecaprenyl-diphospho-N-acetylmuramoyl-(N-acetylglucosamine)-L-alanyl-gamma-D-glutamyl-L-lysyl-D-alanyl-D-alanine; Undecaprenyl-diphospho-N-acetylmuramoyl-(N-acetylglucosamine)-L-alanyl-D-isoglutaminyl-L-lysyl-D-alanyl-D-alanine; Undecaprenyl-diphospho-N-acetylmuramoyl-(N-acetylglucosamine)-L-alanyl-D-isoglutaminyl-L-lysyl-(glycyl)5-D-alanyl-D-alanine; Crosslinked peptidoglycan; Undecaprenyl-diphospho-N-acetylmuramoyl-L-alanyl-D-glutamyl-meso-2,6-diaminopimeloyl-D-alanyl-D-alanine; Undecaprenyl-diphospho-N-acetylmuramoyl-(N-acetylglucosamine)-L-alanyl-D-glutamyl-meso-2,6-diaminopimeloyl-D-alanyl-D-alanine; Undecaprenyl-diphospho-N-acetylmuramoyl-(N-acetylglucosamine)-L-alanyl-D-isoglutaminyl-L-lysyl-(glycyl)-D-alanyl-D-alanine; Undecaprenyl-diphospho-N-acetylmuramoyl-(N-acetylglucosamine)-L-alanyl-D-isoglutaminyl-L-lysyl-(glycyl)3-D-alanyl-D-alanine; Undecaprenyl-diphospho-N-acetylmuramoyl-(N-acetylglucosamine)-L-alanyl-gamma-D-glutamyl-L-lysyl-(L-alanyl-L-alanyl)-D-alanyl-D-alanine; Undecaprenyl-diphospho-N-acetylmuramoyl-(N-acetylglucosamine)-L-alanyl-gamma-D-glutamyl-L-lysyl-(L-alanyl)-D-alanyl-D-alanine; di-trans,poly-cis-Undecaprenyl phosphate; di-trans,poly-cis-Undecaprenol; UDP-N-acetyl-alpha-D-muramoyl-L-alanyl-L-glutamate

## Related pathways
* D-Amino acid metabolism; Amino sugar and nucleotide sugar metabolism; Terpenoid backbone biosynthesis
